# Qpctl
Organism: Rattus norvegicus (translated from human by orthology)
Evidence: text mining, prediction, high-throughput screens or automatic expansion of pathway diagrams; not curated as such by hand
Identifier: B5DFI7

Text-mined or predicted regulation:
1. Transcription factors without a cited paper, each regulates transcription of Qpctl: A0A8I5ZMQ8, A6KC47, Fos, Tfap2c [PAZAR, DoRothEA confidence D]; E2f4, Sp2 [ReMap, DoRothEA confidence D]